Organism: Qiania dongpingensis. Proteins placed by automatic annotation (unreviewed entries).

Sub-pathway: chorismate from D-erythrose 4-phosphate and phosphoenolpyruvate
Step 1 of 7: 3-deoxy-7-phosphoheptulonate synthase (EC 2.5.1.54). Genes: H9Q78_02550 (A0A7G9G5I0)
  D-erythrose 4-phosphate + phosphoenolpyruvate + H2O = 7-phospho-2-dehydro-3-deoxy-D-arabino-heptonate + phosphate [RHEA:14717]
Step 2 of 7: 3-dehydroquinate synthase (EC 4.2.3.4). Genes: aroB (H9Q78_01165, A0A7G9G4T1)
  7-phospho-2-dehydro-3-deoxy-D-arabino-heptonate = 3-dehydroquinate + phosphate [RHEA:21968]
Step 3 of 7: 3-dehydroquinate dehydratase (EC 4.2.1.10). Genes: aroD (H9Q78_09945, A0A7G9G1U1)
  3-dehydroquinate = 3-dehydroshikimate + H2O [RHEA:21096]
Step 4 of 7: shikimate dehydrogenase (NADP(+)) (EC 1.1.1.25). Genes: aroE (H9Q78_08520, A0A7G9G136), H9Q78_06170 (A0A7G9G7B4)
  shikimate + NADP(+) = 3-dehydroshikimate + NADPH + H(+) [RHEA:17737]
Step 5 of 7: shikimate kinase (EC 2.7.1.71). Genes: aroK (H9Q78_07515, A0A7G9G0L1), aroK (H9Q78_09930, A0A7G9G8A7)
  shikimate + ATP = 3-phosphoshikimate + ADP + H(+) [RHEA:13121]
Step 6 of 7: 3-phosphoshikimate 1-carboxyvinyltransferase (EC 2.5.1.19). Genes: aroA (H9Q78_13960, A0A7G9G3Y3)
  3-phosphoshikimate + phosphoenolpyruvate = 5-O-(1-carboxyvinyl)-3-phosphoshikimate + phosphate [RHEA:21256]
Step 7 of 7: chorismate synthase (EC 4.2.3.5). Genes: aroC (H9Q78_04635, A0A7G9G6J2)
  5-O-(1-carboxyvinyl)-3-phosphoshikimate = chorismate + phosphate [RHEA:21020]

Pathway: chorismate biosynthesis (metabolic intermediate biosynthesis) in Qiania dongpingensis.
